Geraniol degradation in Virgibacillus ihumii
Subsystem of 2686091.3 (emmamglass/ProbioticsAndWomensHealth), a genome-scale metabolic model of Virgibacillus ihumii. It holds 6 reactions and 7 genes.
The model file names no subsystems; reactions are grouped by the subsystem or pathway that their identifiers have in BiGG, VMH, KEGG or MetaCyc, so a group may be only a fragment of its pathway.
The model names genes by KEGG entries, such as vil:CFK37_10240. These are probably homologs, not this organism's own genes.

1. 3-Hydroxy-3-(4-Methylpent-3-En-1-Yl)Glutaryl-Coa Acetate-Lyase (7-Methyl-3-Oxooct-6-Enoyl-Coa-Forming), EC 4.1.3.26, 4.1.3.4
   3-Hydroxy-3-(4-methylpent-3-en-1-yl)glutaryl-CoA <=> 7-Methyl-3-oxo-6-octenoyl-CoA + Acetate  (cytosol)
   Genes: vil:CFK37_10240 or ocn:CUC15_07870

2. 7-methyl-3-oxo-6-octenoyl-CoA:acetyl-CoA C-acyltransferase, EC 2.3.1.-, 2.3.1.16
   CoA + 7-Methyl-3-oxo-6-octenoyl-CoA <=> 5-Methylhex-4-enoyl-CoA + Acetyl-CoA  (cytosol)
   Genes: pln:Plano_0365 or lao:AOX59_00200

3. 3-methylcrotonyl-CoA:acetyl-CoA C-acyltransferase, EC 2.3.1.-, 2.3.1.16
   5-Methyl-3-oxo-4-hexenoyl-CoA + CoA <=> Acetyl-CoA + Dimethylacryloyl-CoA  (cytosol)
   Genes: pln:Plano_0365 or lao:AOX59_00200

4. rxn07876, EC 1.2.1.-
   (R)-(+)-Citronellal + H2O + NAD <=> Citronellate + NADH + 2 H+  (cytosol)
   Genes: rop:ROP_34130 or malg:MALG_03862

5. rxn07885, EC 1.2.1.-
   (S)-(-)-Citronellal + H2O + NAD <=> NADH + 2 H+ + Citronellate  (cytosol)
   Genes: rop:ROP_34130 or malg:MALG_03862

6. 3-hydroxy-5-methylhex-4-enoyl-CoA hydro-lyase, EC 4.2.1.-, 4.2.1.17
   (2E)-5-Methylhexa-2,4-dienoyl-CoA + H2O <=> 3-Hydroxy-5-methylhex-4-enoyl-CoA  (cytosol)
   Genes: vil:CFK37_07180